# Two-component system - Silvanigrella aquatica
KEGG pathway saqi02020
Organism: Silvanigrella aquatica (Prokaryotes > Bacteria > Bdellovibrionota > Silvanigrella)
The steps and any description are KEGG's general ones. This genome's genes are matched to them by orthology.
Class: Environmental Information Processing > Signal transduction

Interactions and regulation (reference wiring, genes placed by orthology)
Key: -> activation, -| inhibition, => induced expression, =| repressed expression, --- binding, -+- dissociation, ..> indirect effect, -/- lost interaction, ... state change.
Orthophosphate is linked to AXG55_08190 [phoR] (relation type not given)
AXG55_08190 [phoR] -> AXG55_09650 [phoB] (phosphorylation)
Copper is linked to AXG55_05665 [cusS] (relation type not given)
AXG55_05665 [cusS] -> AXG55_05670 [cusR] (phosphorylation)
Potassium cation -> AXG55_07400 [kdpD]
Nitrogen is linked to AXG55_00555 [ntrY] (relation type not given)
AXG55_00555 [ntrY] -> AXG55_00560 [ntrX]/AXG55_01685 [ntrX] (phosphorylation)
AXG55_00560 [ntrX]/AXG55_01685 [ntrX] => AXG55_04945 [nifA]
AXG55_04710 [glnG] => AXG55_09315 [glnA]
the complex of AXG55_04060 [cheA] group (AXG55_04060 [cheA], AXG55_04105 [cheA], AXG55_04140 [cheA], AXG55_04275 [cheA], AXG55_07075 [cheA], AXG55_08065 [cheA], AXG55_08315 [cheA], AXG55_08810 [cheA]) + AXG55_00870 [trg] group (AXG55_00870 [trg], AXG55_00250 [mcp], AXG55_00850 [mcp], AXG55_00855 [mcp], AXG55_00860 [mcp], AXG55_02800 [mcp], AXG55_03775 [mcp], AXG55_04090 [mcp], AXG55_05060 [mcp], AXG55_05065 [mcp], AXG55_05070 [mcp], AXG55_05075 [mcp], AXG55_05080 [mcp], AXG55_05785 [mcp], AXG55_06095 [mcp], AXG55_07065 [mcp], AXG55_07080 [mcp], AXG55_07680 [mcp], AXG55_11150 [mcp]) + AXG55_04065 [cheW] group (AXG55_04065 [cheW], AXG55_04110 [cheW], AXG55_04270 [cheW], AXG55_07070 [cheW], AXG55_08060 [cheW], AXG55_08325 [cheW]) -> AXG55_01790 [cheY] group (AXG55_01790 [cheY], AXG55_04045 [cheY], AXG55_06900 [cheY], AXG55_08330 [cheY], AXG55_09870 [cheY]); AXG55_04075 [cheB] group (AXG55_04075 [cheB], AXG55_04115 [cheB], AXG55_06570 [cheB], AXG55_07060 [cheB], AXG55_08305 [cheB]); AXG55_07725 [cheV]/AXG55_08310 [cheV]/AXG55_08800 [cheV] (phosphorylation)
AXG55_04075 [cheB] group -| AXG55_00870 [trg] group (demethylation)
AXG55_04130 [cheR]/AXG55_04310 [cheR]/AXG55_06735 [cheR] -> AXG55_00870 [trg] group (methylation)
AXG55_06245 [regB] -> AXG55_06240 [regA] (phosphorylation)
AXG55_06240 [regA] => AXG55_04945 [nifA]; AXG55_02895 [cydA]; AXG55_02900 [cydB]
AXG55_10800 [flgM] -| AXG55_01785 [fliA]

Genes
AXG55_08190: hypothetical protein [K07636; EC 2.7.13.3]
AXG55_09650: hypothetical protein [K07657]
AXG55_07750: phosphate ABC transporter substrate-binding protein PstS [K02040]
AXG55_10465: hypothetical protein [K07799]
AXG55_10470: hypothetical protein [K07788]
AXG55_10475: multidrug transporter subunit MdtC [K07789]
AXG55_05665: hypothetical protein [K07644; EC 2.7.13.3]
AXG55_05670: DNA-binding response regulator [K07665]
AXG55_02250: hypothetical protein [K02406]
AXG55_02520: hypothetical protein [K02406]
AXG55_05600: hypothetical protein [K02406]
AXG55_05630: hypothetical protein [K02406]
AXG55_09700: hypothetical protein [K02406]
AXG55_10000: flagellin [K02406]
AXG55_11015: hypothetical protein [K02406]
AXG55_11020: hypothetical protein [K02406]
AXG55_01785: RNA polymerase subunit sigma [K02405]
AXG55_01575: hypothetical protein [K02556]
AXG55_07400: kinase [K07646; EC 2.7.13.3]
AXG55_07415: potassium-transporting ATPase subunit KdpA [K01546]
AXG55_07410: potassium-transporting ATPase subunit B [K01547; EC 7.2.2.6]
AXG55_07405: potassium-transporting ATPase subunit C [K01548]
AXG55_00685: hypothetical protein [K02259; EC 1.17.99.9]
AXG55_00005: chromosomal replication initiator protein DnaA [K02313]
AXG55_08910: hypothetical protein [K11603; EC 7.2.2.5]
AXG55_14195: hypothetical protein [K08641; EC 3.4.13.22]
AXG55_13865: anaerobic C4-dicarboxylate transporter [K07792]
AXG55_03250: hypothetical protein [K00027; EC 1.1.1.38]
AXG55_01930: carbon storage regulator [K03563]
AXG55_09230: hypothetical protein [K02283; EC 7.4.2.8]
AXG55_04710: hypothetical protein [K07712]
AXG55_09315: hypothetical protein [K01915; EC 6.3.1.2]
AXG55_00555: hypothetical protein [K13598; EC 2.7.13.3]
AXG55_00560: Fis family transcriptional regulator [K13599]
AXG55_01685: hypothetical protein [K13599]
AXG55_04945: hypothetical protein [K02584]
AXG55_03740: hypothetical protein [K00626; EC 2.3.1.9]
AXG55_06215: acetyl-CoA acetyltransferase [K00626; EC 2.3.1.9]
AXG55_05135: hypothetical protein [K11103]
AXG55_11025: RNA polymerase sigma-54 factor [K03092]
AXG55_04130: hypothetical protein [K00575; EC 2.1.1.80]
AXG55_04310: hypothetical protein [K00575; EC 2.1.1.80]
AXG55_06735: hypothetical protein [K00575; EC 2.1.1.80]
AXG55_00250: hypothetical protein [K03406]
AXG55_00850: hypothetical protein [K03406]
AXG55_00855: hypothetical protein [K03406]
AXG55_00860: hypothetical protein [K03406]
AXG55_02800: hypothetical protein [K03406]
AXG55_03775: hypothetical protein [K03406]
AXG55_04090: hypothetical protein [K03406]
AXG55_05060: hypothetical protein [K03406]
AXG55_05065: hypothetical protein [K03406]
AXG55_05070: hypothetical protein [K03406]
AXG55_05075: hypothetical protein [K03406]
AXG55_05080: hypothetical protein [K03406]
AXG55_05785: hypothetical protein [K03406]
AXG55_06095: hypothetical protein [K03406]
AXG55_07065: hypothetical protein [K03406]
AXG55_07080: hypothetical protein [K03406]
AXG55_07680: hypothetical protein [K03406]
AXG55_11150: hypothetical protein [K03406]
AXG55_00870: hypothetical protein [K05876]
AXG55_04065: hypothetical protein [K03408]
AXG55_04110: hypothetical protein [K03408]
AXG55_04270: hypothetical protein [K03408]
AXG55_07070: hypothetical protein [K03408]
AXG55_08060: hypothetical protein [K03408]
AXG55_08325: hypothetical protein [K03408]
AXG55_04060: hypothetical protein [K03407; EC 2.7.13.3]
AXG55_04105: hypothetical protein [K03407; EC 2.7.13.3]
AXG55_04140: hypothetical protein [K03407; EC 2.7.13.3]
AXG55_04275: hypothetical protein [K03407; EC 2.7.13.3]
AXG55_07075: hypothetical protein [K03407; EC 2.7.13.3]
AXG55_08065: hypothetical protein [K03407; EC 2.7.13.3]
AXG55_08315: hypothetical protein [K03407; EC 2.7.13.3]
AXG55_08810: hypothetical protein [K03407; EC 2.7.13.3]
AXG55_01790: response regulator [K03413]
AXG55_04045: hypothetical protein [K03413]
AXG55_06900: hypothetical protein [K03413]
AXG55_08330: hypothetical protein [K03413]
AXG55_09870: hypothetical protein [K03413]
AXG55_04075: hypothetical protein [K03412; EC 3.1.1.61, 3.5.1.44]
AXG55_04115: hypothetical protein [K03412; EC 3.1.1.61, 3.5.1.44]
AXG55_06570: hypothetical protein [K03412; EC 3.1.1.61, 3.5.1.44]
AXG55_07060: hypothetical protein [K03412; EC 3.1.1.61, 3.5.1.44]
AXG55_08305: hypothetical protein [K03412; EC 3.1.1.61, 3.5.1.44]
AXG55_07725: hypothetical protein [K03415]
AXG55_08310: hypothetical protein [K03415]
AXG55_08800: hypothetical protein [K03415]
AXG55_00615: hypothetical protein [K02657]
AXG55_07675: glutaminase A [K01425; EC 3.5.1.2]
AXG55_06245: hypothetical protein [K15011; EC 2.7.13.3]
AXG55_06240: hypothetical protein [K15012]
AXG55_02895: cytochrome ubiquinol oxidase subunit I [K00425; EC 7.1.1.7]
AXG55_02900: cytochrome d ubiquinol oxidase subunit II [K00426; EC 7.1.1.7]
AXG55_10400: hypothetical protein [K12340]
AXG55_01405: hypothetical protein [K25307; EC 3.1.3.48]
AXG55_00965: hypothetical protein [K20976]
AXG55_10900: hypothetical protein [K20976]
AXG55_10800: flagellar biosynthesis anti-sigma factor FlgM [K02398]
